Pathway: Folate transport and metabolism - Candidatus Chromulinivorax destructor
KEGG pathway cdes04981
Organism: Candidatus Chromulinivorax destructor (Prokaryotes > Bacteria > Bacteria incertae sedis > Chromulinivorax)
Genes are placed on KEGG's reference pathway by orthology. The organism may not use every step.
Only part of this genome's gene assignments is listed here.
Class: Organismal Systems > Digestive system

Genes
  glyA (C0J27_03190): glycine hydroxymethyltransferase [K00600; EC 2.1.2.1]
